Protein sumoylation in Colletotrichum nymphaeae SA-01

Class: Protein modification. Proteins placed by automatic annotation (unreviewed entries).

Other members. Genes: CNYM01_11670 (A0A135S155), CNYM01_12854 (A0A135TML0), CNYM01_12321 (A0A135UXP2)
